RNA biosynthesis > organelle machinery > RNA polymerase activities > plastid-encoded RNA polymerase (PEP) complex > essential co-factor components > component PAP7/TAC14
Glycine max, MapMan bin assignment (PLAZA 5.0)

Identifier: 15.6.1.2.2.7
Parent bin: RNA biosynthesis > organelle machinery > RNA polymerase activities > plastid-encoded RNA polymerase (PEP) complex > essential co-factor components

Genes assigned to this bin (2):
- LOC100786962 (protein PLASTID TRANSCRIPTIONALLY ACTIVE 14)
- LOC100790985 (protein PLASTID TRANSCRIPTIONALLY ACTIVE 14-like)
